L-methionine biosynthesis via salvage pathway in Kineothrix alysoides

Class: Amino-acid biosynthesis. Proteins placed by automatic annotation (unreviewed entries).

Sub-pathway: L-methionine from S-methyl-5-thio-alpha-D-ribose 1-phosphate
Step 1 of 6: S-methyl-5-thioribose-1-phosphate isomerase (EC 5.3.1.23). Genes: mtnA (EDD76_10729, A0A4R1QXA9)
  5-(methylsulfanyl)-alpha-D-ribose 1-phosphate = 5-(methylsulfanyl)-D-ribulose 1-phosphate [RHEA:19989]

Not placed at a step:
Other members. Genes: EDD76_10925 (A0A4R1QVA1)
